5-methoxycarbonylmethyl-2-thiouridine-tRNA biosynthesis in Tuber borchii

Class: tRNA modification. Proteins placed by automatic annotation (unreviewed entries).

Member: molybdopterin-synthase adenylyltransferase (EC 2.7.7.80); molybdopterin synthase sulfurtransferase (EC 2.8.1.11). Genes: uba4 (B9Z19DRAFT_1066458, A0A2T6ZMD1)
  [molybdopterin-synthase sulfur-carrier protein]-C-terminal Gly-Gly + ATP + H(+) = [molybdopterin-synthase sulfur-carrier protein]-C-terminal Gly-Gly-AMP + diphosphate [RHEA:43616]
  [molybdopterin-synthase sulfur-carrier protein]-C-terminal Gly-Gly-AMP + S-sulfanyl-L-cysteinyl-[cysteine desulfurase] + AH2 = [molybdopterin-synthase sulfur-carrier protein]-C-terminal-Gly-aminoethanethioate + L-cysteinyl-[cysteine desulfurase] + A + AMP + 2 H(+) [RHEA:48612]
Member: tRNA carboxymethyluridine synthase (EC 2.3.1.311). Genes: B9Z19DRAFT_1079185 (A0A2T6ZYH9)
  uridine(34) in tRNA + acetyl-CoA + S-adenosyl-L-methionine + H2O = 5-(carboxymethyl)uridine(34) in tRNA + 5'-deoxyadenosine + L-methionine + CoA + 2 H(+) [RHEA:61020]
Other members. Genes: URM1 (B9Z19DRAFT_1094636, A0A2T6ZDS6), B9Z19DRAFT_1093361 (A0A2T6ZFG0), B9Z19DRAFT_1093362 (A0A2T6ZFJ4), NCS6 (B9Z19DRAFT_1132108, A0A2T6ZHQ5), B9Z19DRAFT_1103134 (A0A2T6ZHR3), NCS2 (B9Z19DRAFT_1116143, A0A2T6ZKF4), B9Z19DRAFT_1086123 (A0A2T6ZPX4), B9Z19DRAFT_980376 (A0A2T6ZUQ1)
